Organism: Rattus norvegicus (translated from human by orthology)
Modification: phosphorylation
Evidence: text mining, prediction, high-throughput screens or automatic expansion of pathway diagrams; not curated as such by hand; the effect may be indirect

Proteins and sites reported downstream:
Cdk2: Tyr15 [REACH, Reactome, Sparser; PMID 11585773, 18794154, 25361894]
Cdk5: Tyr15 [REACH, Sparser; PMID 10896159, 24975575]

Upstream protein: Cables1